Pathway: Ribosome biogenesis in eukaryotes - Tatumella ptyseos
KEGG pathway tpty03008
Organism: Tatumella ptyseos (Prokaryotes > Bacteria > Enterobacteria > Tatumella)
Derived from the reference map by orthology, which does not show that the pathway is active here.
Class: Genetic Information Processing > Translation

Genes
  orn (NCTC11468_03288): Oligoribonuclease [K13288; EC 3.1.-.-]
  NCTC11468_02899: serine/threonine protein kinase [K07178; EC 2.7.11.1]
